MapMan bin: RNA processing > mRNA silencing > miRNA pathway > DCL1-HYL1 miRNA biogenesis complex
Species: Populus trichocarpa
Database: MapMan bin assignment (PLAZA 5.0)
Identifier: 16.9.2.1
Parent bin: RNA processing > mRNA silencing > miRNA pathway
Child terms with annotated genes: RNA processing > mRNA silencing > miRNA pathway > DCL1-HYL1 miRNA biogenesis complex > endoribonuclease component DCL1 (1); RNA processing > mRNA silencing > miRNA pathway > DCL1-HYL1 miRNA biogenesis complex > component HYL1 (2); RNA processing > mRNA silencing > miRNA pathway > DCL1-HYL1 miRNA biogenesis complex > component SERRATE (2); RNA processing > mRNA silencing > miRNA pathway > DCL1-HYL1 miRNA biogenesis complex > component TOUGH (1)

RNA processing > mRNA silencing > miRNA pathway > DCL1-HYL1 miRNA biogenesis complex > endoribonuclease component DCL1 (1):
- LOC18096402 (endoribonuclease Dicer homolog 1)

RNA processing > mRNA silencing > miRNA pathway > DCL1-HYL1 miRNA biogenesis complex > component HYL1 (2):
- LOC7468848 (double-stranded RNA-binding protein 1)
- LOC7467230 (double-stranded RNA-binding protein 1)

RNA processing > mRNA silencing > miRNA pathway > DCL1-HYL1 miRNA biogenesis complex > component SERRATE (2):
- LOC18098063 (serrate RNA effector molecule)
- LOC7460090 (serrate RNA effector molecule)

RNA processing > mRNA silencing > miRNA pathway > DCL1-HYL1 miRNA biogenesis complex > component TOUGH (1):
LOC7490080
